Pyridoxine 5'-phosphate biosynthesis in Chitinophaga ginsengisegetis

Class: Cofactor biosynthesis. Proteins placed by automatic annotation (unreviewed entries).

Sub-pathway: pyridoxine 5'-phosphate from D-erythrose 4-phosphate
Step 3 of 5: phosphoserine transaminase (EC 2.6.1.52). Genes: serC (SAMN05660461_3796, A0A1T5P4P8)
  O-phospho-L-serine + 2-oxoglutarate = 3-phosphooxypyruvate + L-glutamate [RHEA:14329]
  4-(phosphooxy)-L-threonine + 2-oxoglutarate = (R)-3-hydroxy-2-oxo-4-phosphooxybutanoate + L-glutamate [RHEA:16573]
Step 5 of 5: pyridoxine 5'-phosphate synthase (EC 2.6.99.2). Genes: pdxJ (SAMN05660461_1660, A0A1T5NHB9)
  3-amino-2-oxopropyl phosphate + 1-deoxy-D-xylulose 5-phosphate = pyridoxine 5'-phosphate + phosphate + 2 H2O + H(+) [RHEA:15265]
